Organism: Circaetus pectoralis. Proteins placed by automatic annotation (unreviewed entries).

Member: trimethyllysine dioxygenase (EC 1.14.11.8). Genes: Tmlhe (CIRPEC_R12762, A0A7L4A977)
  N(6),N(6),N(6)-trimethyl-L-lysine + 2-oxoglutarate + O2 = (3S)-3-hydroxy-N(6),N(6),N(6)-trimethyl-L-lysine + succinate + CO2 [RHEA:14181]
Member: gamma-butyrobetaine dioxygenase (EC 1.14.11.1). Genes: Bbox1 (CIRPEC_R05949, A0A7L4A6L8)
  4-(trimethylamino)butanoate + 2-oxoglutarate + O2 = carnitine + succinate + CO2 [RHEA:24028]

Pathway: carnitine biosynthesis (amine and polyamine biosynthesis) in Circaetus pectoralis.
